Hopanoid biosynthesis in Nocardia pseudobrasiliensis

Class: Secondary metabolite biosynthesis. Proteins placed by automatic annotation (unreviewed entries).

Other members. Genes: DFR76_10611 (A0A370I332)
